Transport, Outer Membrane in Cupriavidus pauculus KF709
Subsystem of EMBL GEMs Cupriavidus pauculus KF709, a genome-scale metabolic model of Cupriavidus pauculus KF709. It holds 30 reactions and 10 genes.
The model file names no subsystems; reactions are grouped by the subsystem or pathway that their identifiers have in BiGG, VMH, KEGG or MetaCyc, so a group may be only a fragment of its pathway.

1. 3,4DHBZt2 (3_4DHBZt2)
   3,4-Dihydroxybenzoate [extracellular space] <=> 3,4-Dihydroxybenzoate [periplasm]
   Genes: WP_061956670.1

2. 3OXOADPt LPAREN ex RPAREN (3OXOADPt_ex)
   3-Oxoadipate [extracellular space] <=> 3-Oxoadipate [periplasm]

3. 4-hydroxybenzaldehyde transport via diffusion (extracellular to periplasm) (4HBALDtex)
   4-Hydroxybenzaldehyde [extracellular space] <=> 4-Hydroxybenzaldehyde [periplasm]
   Genes: K8O84_RS04335 [WP_061952689_1] or K8O84_RS00980 [WP_099047674_1]

4. 4-Hydroxybenzoate transport (extracellular) (4HBZtex)
   4-Hydroxybenzoate [extracellular space] <=> 4-Hydroxybenzoate [periplasm]
   Genes: K8O84_RS04335 [WP_061952689_1] or K8O84_RS00980 [WP_099047674_1]

5. Arsenate transporter (extracellular to periplasm) (ASO4tex)
   Arsenate [extracellular space] <=> Arsenate [periplasm]
   Genes: K8O84_RS04335 [WP_061952689_1] or K8O84_RS00980 [WP_099047674_1]

6. Benzaldehyde transport via diffusion (Extra-organism to periplasm) (BZALtex)
   Benzaldehyde [periplasm] <=> Benzaldehyde [extracellular space]
   Genes: K8O84_RS04335 [WP_061952689_1] or K8O84_RS00980 [WP_099047674_1]

7. Benzoate transport via diffusion (extracellular to periplasm) (BZtex)
   Benzoate [extracellular space] <=> Benzoate [periplasm]
   Genes: K8O84_RS04335 [WP_061952689_1] or K8O84_RS00980 [WP_099047674_1]

8. CHOLS LPAREN ex RPAREN (CHOLS_ex)
   Choline sulfate [extracellular space] <=> Choline sulfate [periplasm]
   Genes: cysM [WP_061957591_1]

9. Cromate transport via diffusion (extracellular to periplasm) (CRO4tex)
   Chromate [extracellular space] <=> Chromate [periplasm]
   Genes: K8O84_RS04335 [WP_061952689_1] or K8O84_RS00980 [WP_099047674_1]

10. Fatty acid (dodecanoate) transport via facilitated irreversible diffusion (extracellular to periplasm) (DDCAtexi)
   Dodecanoate (n-C12:0) [extracellular space] => Dodecanoate (n-C12:0) [periplasm]
   Genes: WP_061959572.1

11. Fe-enterobactin transport via ton system (extracellular) (FEENTERtonex)
   Fe-enterobactin [extracellular space] + H+ [periplasm] => H+ [cytosol] + Fe-enterobactin [periplasm]

12. Guanine transport via diffusion (extracellular to periplasm) (GUAtex)
   Guanine [extracellular space] <=> Guanine [periplasm]
   Genes: K8O84_RS04335 [WP_061952689_1] or K8O84_RS00980 [WP_099047674_1]

13. Hexadecanoate transport via facilitated irreversible diffusion (extracellular to periplasm) (HDCAtexi)
   Hexadecanoate (n-C16:0) [extracellular space] => Hexadecanoate (n-C16:0) [periplasm]
   Genes: WP_061959572.1

14. Hexadecenoate transport via facilitated irreversible diffusion (extracellular to periplasm) (HDCEAtexi)
   Hexadecenoate (n-C16:1) [extracellular space] => Hexadecenoate (n-C16:1) [periplasm]
   Genes: WP_061959572.1

15. 4-hydroxyphenylacetate transport via diffusion (extracellular to periplasm) (HPAtex)
   4-Hydroxyphenylacetate [extracellular space] <=> 4-Hydroxyphenylacetate [periplasm]

16. Isobutyrate transport via diffusion (extracellular to periplasm) (IBTtex)
   Isobutyrate [extracellular space] <=> Isobutyrate [periplasm]
   Genes: K8O84_RS04335 [WP_061952689_1] or K8O84_RS00980 [WP_099047674_1]

17. KDO(2)-lipid IV A transport via vector (periplasm to extracellular) (K2L4Atex)
   KDO(2)-lipid IV(A) [periplasm] => KDO(2)-lipid IV(A) [extracellular space]

18. Octadecanoate transport via facilitated irreversible diffusion (extracellular to periplasm) (OCDCAtexi)
   Octadecanoate (n-C18:0) [extracellular space] => Octadecanoate (n-C18:0) [periplasm]
   Genes: WP_061959572.1

19. Octadecenoate (n-C18:1) transport via facilitated irreversible diffusion (extracellular to periplasm) (OCDCEAtexi)
   Octadecenoate (n-C18:1) [extracellular space] => Octadecenoate (n-C18:1) [periplasm]
   Genes: WP_061959572.1

20. Oxalate:Formate antiporter (extracellular to periplasm) (OXFOtex)
   Oxalate [extracellular space] <=> Oxalate [periplasm]
   Genes: K8O84_RS04335 [WP_061952689_1] or K8O84_RS00980 [WP_099047674_1]

21. Salmochelin S4 Fe III transport via ton system extracellular (SALCHS4FEtonex)
   H+ [periplasm] + Salmochelin-S4-Fe-III [extracellular space] => H+ [cytosol] + Salmochelin-S4-Fe-III [periplasm]

22. Toluene  outer membrane porin transport (TOLtex)
   Toluene [extracellular space] <=> Toluene [periplasm]
   Genes: K8O84_RS04335 [WP_061952689_1] or K8O84_RS00980 [WP_099047674_1]

23. Tetradecanoate transport via facilitated irreversible diffusion (extracellular to periplasm) (TTDCAtexi)
   Tetradecanoate (n-C14:0) [extracellular space] => Tetradecanoate (n-C14:0) [periplasm]
   Genes: WP_061959572.1

24. Tetradecenoate transport via facilitated irreversible diffusion (extracellular to periplasm) (TTDCEAtexi)
   Tetradecenoate (n-C14:1) [extracellular space] => Tetradecenoate (n-C14:1) [periplasm]
   Genes: WP_061959572.1

25. Uridine transport via diffusion (extracellular to periplasm) (URItex)
   Uridine [extracellular space] <=> Uridine [periplasm]

26. Vanillate transport via diffusion  extracellular to periplasm (VANLTtex)
   Vanillate [extracellular space] <=> Vanillate [periplasm]

27. Novobiocin transport via diffusion (extracellular to periplasm) (NOVBCNtex)
   Novobiocin [extracellular space] <=> Novobiocin [periplasm]
   Genes: none (spontaneous)

28. Novobiocin transport via TolC system (NOVBCNtpp)
   H+ [periplasm] + Novobiocin [periplasm] => H+ [cytosol] + Novobiocin [extracellular space]
   Genes: (WP_043514696.1 and WP_061952584.1 and WP_061957438.1) or (WP_061952584.1 and K8O84_RS25570 [WP_061957110_1] and WP_084004000.1) or (WP_061952584.1 and WP_061957438.1 and WP_084004000.1)

29. Rifampin transport via diffusion (extracellular to periplasm) (RFAMPtex)
   Rifampin [extracellular space] <=> Rifampin [periplasm]
   Genes: none (spontaneous)

30. Rifampin transport via TolC system (RFAMPtpp)
   H+ [periplasm] + Rifampin [periplasm] => H+ [cytosol] + Rifampin [extracellular space]
   Genes: (WP_043514696.1 and WP_061952584.1 and WP_061957438.1) or (WP_061952584.1 and K8O84_RS25570 [WP_061957110_1] and WP_084004000.1) or (WP_061952584.1 and WP_061957438.1 and WP_084004000.1)

Genes: WP_061956670.1, K8O84_RS04335, K8O84_RS00980, cysM, WP_061959572.1, WP_043514696.1, WP_061952584.1, WP_061957438.1, K8O84_RS25570, WP_084004000.1